MapMan bin: Lipid metabolism > lipid degradation > glycerol metabolism > FAD-dependent glycerol-3-phosphate dehydrogenase
Species: Glycine max
Database: MapMan bin assignment (PLAZA 5.0)
Identifier: 5.7.4.4
Parent bin: Lipid metabolism > lipid degradation > glycerol metabolism

Genes assigned to this bin (3):
- LOC100778131 (glycerol-3-phosphate dehydrogenase SDP6, mitochondrial)
- SDP6 (glycerol-3-phosphate dehydrogenase SDP6, mitochondrial)
- LOC100796146 (glycerol-3-phosphate dehydrogenase SDP6, mitochondrial)
